Organism: Pseudomonas syringae pv. syringae B728a. Proteins placed by automatic annotation (unreviewed entries).

Member: ribonucleoside-diphosphate reductase (EC 1.17.4.1). Genes: Psyr_3721 (Q4ZQ19), Psyr_3717 (Q4ZQ23)
  a 2'-deoxyribonucleoside 5'-diphosphate + [thioredoxin]-disulfide + H2O = a ribonucleoside 5'-diphosphate + [thioredoxin]-dithiol [RHEA:23252]

Pathway: DNA replication (genetic information processing) in Pseudomonas syringae pv. syringae B728a.
